A KEGG organism pathway
Organism: Vibrio parahaemolyticus UCM-V493 (Prokaryotes > Bacteria > other Gammaproteobacteria > Vibrio)
The steps and any description are KEGG's general ones. This genome's genes are matched to them by orthology.

[Reactions]
- L-Asparagine => L-Aspartate. L-Asparagine + H2O <=> L-Aspartate + Ammonia (R00485, EC 3.5.1.1). Catalysed by L-asparaginase: VPUCM_20358, VPUCM_2241; L-asparaginase / beta-aspartyl-peptidase: VPUCM_2882.
- 3-Cyano-L-alanine => gamma-Glutamyl-beta-cyanoalanine. 3-Cyano-L-alanine + L-Glutamate <=> gamma-Glutamyl-beta-cyanoalanine + H2O (R03970, EC 2.3.2.2). Catalysed by gamma-glutamyltranspeptidase / glutathione hydrolase: VPUCM_3091.
- 3-Aminopropiononitrile => gamma-Glutamyl-beta-aminopropiononitrile. 3-Aminopropiononitrile + L-Glutamate <=> gamma-Glutamyl-beta-aminopropiononitrile + H2O (R03971, EC 2.3.2.2). Catalysed by gamma-glutamyltranspeptidase / glutathione hydrolase: VPUCM_3091.
- Glycine <=> L-Serine. 5,10-Methylenetetrahydrofolate + Glycine + H2O <=> Tetrahydrofolate + L-Serine (R00945, EC 2.1.2.1). Catalysed by glycine hydroxymethyltransferase: VPUCM_20706, VPUCM_2507.

This pathway is Cyanoamino acid metabolism - Vibrio parahaemolyticus UCM-V493.
KEGG pathway vph00460
Class: Metabolism > Metabolism of other amino acids
